Organism: Thalassolituus oleivorans MIL-1. Proteins placed by automatic annotation (unreviewed entries).

Sub-pathway: XMP from IMP
Step 1 of 1: IMP dehydrogenase (EC 1.1.1.205). Genes: guaB (TOL_1265, M5DQ99)
  IMP + NAD(+) + H2O = XMP + NADH + H(+) [RHEA:11708]

Pathway: XMP biosynthesis via de novo pathway (purine metabolism) in Thalassolituus oleivorans MIL-1.
